Thiamine metabolism - Chryseobacterium balustinum
KEGG pathway cbp00730
Organism: Chryseobacterium balustinum (Prokaryotes > Bacteria > Bacteroidota > Chryseobacterium)
Genes are placed on KEGG's reference pathway by orthology. The organism may not use every step.
Only part of this genome's gene assignments is listed here.
Class: Metabolism > Metabolism of cofactors and vitamins

Thiamine salvage pathway, HMP/HET => TMP (module M00899, complete in this genome):
1. 5-(2-Hydroxyethyl)-4-methylthiazole => 4-Methyl-5-(2-phosphooxyethyl)thiazole. ATP + 5-(2-Hydroxyethyl)-4-methylthiazole <=> ADP + 4-Methyl-5-(2-phosphooxyethyl)thiazole (R04448, EC 2.7.1.50). Catalysed by hydroxyethylthiazole kinase: EB354_04130.
2. New starting compound: 4-Amino-5-hydroxymethyl-2-methylpyrimidine => 4-Amino-2-methyl-5-(phosphooxymethyl)pyrimidine. ATP + 4-Amino-5-hydroxymethyl-2-methylpyrimidine <=> ADP + 4-Amino-2-methyl-5-(phosphooxymethyl)pyrimidine (R03471, EC 2.7.1.49). Catalysed by hydroxymethylpyrimidine/phosphomethylpyrimidine kinase: thiD (EB354_04120).
3. 4-Amino-2-methyl-5-(phosphooxymethyl)pyrimidine => 4-Amino-5-hydroxymethyl-2-methylpyrimidine diphosphate. ATP + 4-Amino-2-methyl-5-(phosphooxymethyl)pyrimidine <=> ADP + 4-Amino-5-hydroxymethyl-2-methylpyrimidine diphosphate (R04509, EC 2.7.4.7). Catalysed by hydroxymethylpyrimidine/phosphomethylpyrimidine kinase: thiD.
4. 4-Amino-5-hydroxymethyl-2-methylpyrimidine diphosphate + 4-Methyl-5-(2-phosphooxyethyl)thiazole => Thiamin monophosphate. 4-Amino-5-hydroxymethyl-2-methylpyrimidine diphosphate + 4-Methyl-5-(2-phosphooxyethyl)thiazole <=> Diphosphate + Thiamin monophosphate (R03223, EC 2.5.1.3). Catalysed by thiamine-phosphate pyrophosphorylase: thiE (EB354_04125), EB354_21155, thiE (EB354_21160).

Thiamine biosynthesis, prokaryotes, AIR (+ DXP/tyrosine) => TMP/TPP (module M00127, partly present):
1. Sulfur-carrier protein => Adenylyl-[sulfur-carrier protein]. Reaction R07459.
2. Adenylyl-[sulfur-carrier protein] => Thiocarboxy-[sulfur-carrier protein]. Reaction R07461.
3. New starting compound: L-Tyrosine => Iminoglycine. L-Tyrosine + S-Adenosyl-L-methionine + Reduced acceptor <=> Iminoglycine + 4-Cresol + 5'-Deoxyadenosine + L-Methionine + Acceptor (R10246, EC 4.1.99.19). Catalysed by 2-iminoacetate synthase: thiH (EB354_21170).
4. 1-Deoxy-D-xylulose 5-phosphate + Iminoglycine + Thiocarboxy-[sulfur-carrier protein] => 2-[(2R,5Z)-2-Carboxy-4-methylthiazol-5(2H)-ylidene]ethyl phosphate. 1-Deoxy-D-xylulose 5-phosphate + Iminoglycine + Thiocarboxy-[sulfur-carrier protein] <=> 2-[(2R,5Z)-2-Carboxy-4-methylthiazol-5(2H)-ylidene]ethyl phosphate + Sulfur-carrier protein + 2 H2O (R10247, EC 2.8.1.10). Catalysed by thiazole synthase: EB354_21165.
5. 2-[(2R,5Z)-2-Carboxy-4-methylthiazol-5(2H)-ylidene]ethyl phosphate => 2-(2-Carboxy-4-methylthiazol-5-yl)ethyl phosphate. Reaction R09977.
6. New starting compound: Aminoimidazole ribotide => 4-Amino-2-methyl-5-(phosphooxymethyl)pyrimidine. Aminoimidazole ribotide + S-Adenosyl-L-methionine <=> 4-Amino-2-methyl-5-(phosphooxymethyl)pyrimidine + 5'-Deoxyadenosine + L-Methionine + Formate + CO (R03472, EC 4.1.99.17). Catalysed by phosphomethylpyrimidine synthase: thiC (EB354_21150).
7. 4-Amino-2-methyl-5-(phosphooxymethyl)pyrimidine => 4-Amino-5-hydroxymethyl-2-methylpyrimidine diphosphate. Reaction R04509 (thiD), as in step 3 of module M00899.
8. 4-Amino-5-hydroxymethyl-2-methylpyrimidine diphosphate + 2-(2-Carboxy-4-methylthiazol-5-yl)ethyl phosphate => Thiamin monophosphate. 4-Amino-5-hydroxymethyl-2-methylpyrimidine diphosphate + 2-(2-Carboxy-4-methylthiazol-5-yl)ethyl phosphate <=> Thiamin monophosphate + Diphosphate + CO2 (R10712, EC 2.5.1.3). Catalysed by thiamine-phosphate pyrophosphorylase: thiE, EB354_21155.
9. Thiamin monophosphate => Thiamin diphosphate. ATP + Thiamin monophosphate <=> ADP + Thiamin diphosphate (R00617, EC 2.7.4.16). Catalysed by thiamine-monophosphate kinase: thiL (EB354_19670).

Further reactions:
* Thiamin monophosphate => Thiamine. Thiamin monophosphate + H2O <=> Thiamine + Orthophosphate (R02135, EC 3.1.3.1, 3.1.3.100). Catalysed by alkaline phosphatase: EB354_08995, EB354_09000; ribosome biogenesis GTPase / thiamine phosphate phosphatase: rsgA (EB354_07280).
* Thiamine => Thiamin diphosphate. ATP + Thiamine <=> AMP + Thiamin diphosphate (R00619, EC 2.7.6.2). Catalysed by thiamine pyrophosphokinase: EB354_02915.
* Thiamin diphosphate => Thiamin monophosphate. Thiamin diphosphate + H2O <=> Thiamin monophosphate + Orthophosphate (R00615, EC 3.6.1.-). Catalysed by ribosome biogenesis GTPase / thiamine phosphate phosphatase: rsgA.
* Thiamin diphosphate => Thiamin triphosphate. Thiamin diphosphate + ADP <=> Thiamin triphosphate + AMP (R11319, EC 2.7.4.3). Catalysed by adenylate kinase: EB354_13385.
* Thiamine => 4-Amino-5-hydroxymethyl-2-methylpyrimidine + 5-(2-Hydroxyethyl)-4-methylthiazole. Thiamine + H2O <=> 4-Amino-5-hydroxymethyl-2-methylpyrimidine + 5-(2-Hydroxyethyl)-4-methylthiazole + H+ (R02133, EC 3.5.99.2). Catalysed by thiaminase (transcriptional activator TenA): tenA (EB354_04115).
* 4-Amino-5-aminomethyl-2-methylpyrimidine => 4-Amino-5-hydroxymethyl-2-methylpyrimidine. 4-Amino-5-aminomethyl-2-methylpyrimidine + H2O <=> 4-Amino-5-hydroxymethyl-2-methylpyrimidine + Ammonia (R09993, EC 3.5.99.2). Catalysed by thiaminase (transcriptional activator TenA): tenA.
* [Enzyme]-cysteine + L-Cysteine => [Enzyme]-S-sulfanylcysteine. [Enzyme]-cysteine + L-Cysteine <=> [Enzyme]-S-sulfanylcysteine + L-Alanine (R07460, EC 2.8.1.7). Catalysed by cysteine desulfurase: EB354_01930.

Modules complete in this genome:
* Thiamine salvage pathway, HMP/HET => TMP (M00899)
